L-methionine biosynthesis via de novo pathway in Marinigracilibium pacificum

Class: Amino-acid biosynthesis. Proteins placed by automatic annotation (unreviewed entries).

Sub-pathway: L-homocysteine from O-succinyl-L-homoserine
Step 1 of 1. Genes: metZ (HH304_19730, A0A848J835)
  O-succinyl-L-homoserine + hydrogen sulfide = L-homocysteine + succinate [RHEA:27826]

Sub-pathway: L-homoserine from L-aspartate
Step 1 of 3: aspartate kinase (EC 2.7.2.4). Genes: HH304_00625 (A0A848IQZ6), HH304_09455 (A0A848J2B5)
  L-aspartate + ATP = 4-phospho-L-aspartate + ADP [RHEA:23776]
Step 1 of 3: aspartate kinase (EC 2.7.2.4); homoserine dehydrogenase (EC 1.1.1.3). Genes: thrA (HH304_19700, A0A848J892)
  L-aspartate + ATP = 4-phospho-L-aspartate + ADP [RHEA:23776]
  L-homoserine + NAD(+) = L-aspartate 4-semialdehyde + NADH + H(+) [RHEA:15757]
  L-homoserine + NADP(+) = L-aspartate 4-semialdehyde + NADPH + H(+) [RHEA:15761]
Step 2 of 3: aspartate-semialdehyde dehydrogenase (EC 1.2.1.11). Genes: asd (HH304_02150, A0A848ITW3)
  L-aspartate 4-semialdehyde + phosphate + NADP(+) = 4-phospho-L-aspartate + NADPH + H(+) [RHEA:24284]

Sub-pathway: L-methionine from L-homocysteine (MetH route)
Step 1 of 1: methionine synthase (EC 2.1.1.13). Genes: metH (HH304_12550, A0A848IXH9)
  (6S)-5-methyl-5,6,7,8-tetrahydrofolate + L-homocysteine = (6S)-5,6,7,8-tetrahydrofolate + L-methionine [RHEA:11172]

Sub-pathway: O-acetyl-L-homoserine from L-homoserine
Step 1 of 1: homoserine O-acetyltransferase (EC 2.3.1.31); aspartate kinase (EC 2.7.2.4); homoserine dehydrogenase (EC 1.1.1.3). Genes: thrA (HH304_02730, A0A848ISH4)
  L-homoserine + acetyl-CoA = O-acetyl-L-homoserine + CoA [RHEA:13701]
  L-aspartate + ATP = 4-phospho-L-aspartate + ADP [RHEA:23776]
  L-homoserine + NAD(+) = L-aspartate 4-semialdehyde + NADH + H(+) [RHEA:15757]
  L-homoserine + NADP(+) = L-aspartate 4-semialdehyde + NADPH + H(+) [RHEA:15761]
